Organism: Mucilaginibacter hurinus. Proteins placed by automatic annotation (unreviewed entries).

Member: acyl phosphate:glycerol-3-phosphate acyltransferase (EC 2.3.1.275). Genes: plsY (DJ568_01155, A0A367GUI9)
  an acyl phosphate + sn-glycerol 3-phosphate = a 1-acyl-sn-glycero-3-phosphate + phosphate [RHEA:34075]
Member: phosphate acyltransferase (EC 2.3.1.274). Genes: plsX (DJ568_02440, A0A367GVN6)
  a fatty acyl-[ACP] + phosphate = an acyl phosphate + holo-[ACP] [RHEA:42292]

Pathway: phospholipid metabolism (lipid metabolism) in Mucilaginibacter hurinus.
